Organism: Musa balbisiana
Source: MbalbisianaCyc enzyme list, placed on PMN pathways by enzyme name (computationally predicted pathway/genome database)

Reaction steps:
1. 4 H2O + GTP => 3 H+ + 2 phosphate + 2,5-diamino-6-(5-phospho-D-ribosylamino)pyrimidin-4(3H)-one + formate (EC 3.5.4.25)
   enzyme: GTP cyclohydrolase II, encoded by ITC1587_BCHR10_G31074, ITC1587_BCHR10_G31075, ITC1587_BCHRUN_RANDOM_G38131, ITC1587_BCHR6_G17943, ITC1587_BCHR7_G19729
2. H+ + H2O + 2,5-diamino-6-(5-phospho-D-ribosylamino)pyrimidin-4(3H)-one => 5-amino-6-(5-phospho-D-ribosylamino)uracil + ammonium (EC 3.5.4.26)
   enzyme: diaminohydroxyphosphoribosylaminopyrimidine deaminase, encoded by ITC1587_BCHR4_G11542, ITC1587_BCHR8_G24629
3. 5-amino-6-(5-phospho-D-ribosylamino)uracil + NADPH + H+ => 5-amino-6-(5-phospho-D-ribitylamino)uracil + NADP+ (EC 1.1.1.193)
   enzyme: 5-amino-6-(5-phosphoribosylamino)uracil reductase, encoded by ITC1587_BCHR6_G15372
4. 5-amino-6-(5-phospho-D-ribitylamino)uracil + H2O => 5-amino-6-(D-ribitylamino)uracil + phosphate (EC 3.1.3.104)
   enzyme: 5-amino-6-(5-phospho-D-ribitylamino)uracil phosphatase, encoded by ITC1587_BCHR10_G28414, ITC1587_BCHR5_G13942, ITC1587_BCHR3_G06604, ITC1587_BCHR3_G08299, ITC1587_BCHR7_G18943, ITC1587_BCHR1_G01524
5. D-ribulose 5-phosphate => H+ + formate + 1-deoxy-L-glycero-tetrulose 4-phosphate (EC 4.1.99.12)
   enzyme: 3,4-dihydroxy-2-butanone-4-phosphate synthase, encoded by ITC1587_BCHR10_G31075, ITC1587_BCHR6_G17943
6. 5-amino-6-(D-ribitylamino)uracil + 1-deoxy-L-glycero-tetrulose 4-phosphate => H+ + 6,7-dimethyl-8-(1-D-ribityl)lumazine + phosphate + 2 H2O (EC 2.5.1.78)
   enzyme: 6,7-dimethyl-8-ribityllumazine synthase, encoded by ITC1587_BCHR10_G30359
   follows step 4
7. H+ + 2 6,7-dimethyl-8-(1-D-ribityl)lumazine => 5-amino-6-(D-ribitylamino)uracil + riboflavin (EC 2.5.1.9)
   enzyme: riboflavin synthase, encoded by ITC1587_BCHR4_G09143
8. ATP + riboflavin => FMN + ADP + H+ (EC 2.7.1.26)
   enzyme: riboflavin kinase, encoded by ITC1587_BCHR5_G13928, ITC1587_BCHR4_G09326, ITC1587_BCHR1_G00318
9. FMN + ATP + H+ <=> FAD + diphosphate (EC 2.7.7.2)
   enzyme: FMN adenylyltransferase, encoded by ITC1587_BCHR2_G03487, ITC1587_BCHR10_G29534, ITC1587_BCHR10_G29729

Genes (22): ITC1587_BCHR10_G31074, ITC1587_BCHR10_G31075, ITC1587_BCHRUN_RANDOM_G38131, ITC1587_BCHR6_G17943, ITC1587_BCHR7_G19729, ITC1587_BCHR4_G11542, ITC1587_BCHR8_G24629, ITC1587_BCHR6_G15372, ITC1587_BCHR10_G28414, ITC1587_BCHR5_G13942, ITC1587_BCHR3_G06604, ITC1587_BCHR3_G08299, ITC1587_BCHR7_G18943, ITC1587_BCHR1_G01524, ITC1587_BCHR10_G30359, ITC1587_BCHR4_G09143, ITC1587_BCHR5_G13928, ITC1587_BCHR4_G09326, ITC1587_BCHR1_G00318, ITC1587_BCHR2_G03487, ITC1587_BCHR10_G29534, ITC1587_BCHR10_G29729

Pathway name: flavin biosynthesis I (bacteria and plants)

Identifier: RIBOSYN2-PWY
Synonyms: riboflavin, FMN and FAD biosynthesis; vitamin B2 biosynthesis
Pathway class: Flavin Biosynthesis
Evidence in the reference record: experimental

Summary (from the reference record of this pathway):
General background: Riboflavin (vitamin B2) is produced exclusively in microorganisms and plants and has to be taken up by humans through their diet. In addition, a large amount of riboflavin is manufactured biotechnically to satisfy the need for this vitamin in human and animal nutrition and as a food colorant [PMID 16010344]. Riboflavin is the precursor for the flavocoenzymes FMN and FAD which constitute essential cofactors in crucial life processes in all organisms such as electron transport, photosynthesis, fatty acid oxidation and vitamin metabolism [PMID 16183635]. About the pathway: The biosynthesis of riboflavin is fed by two branches and is built from one molecule of GTP and two molecules of ribulose 5-phosphate. The first committed step in the pathway is catalyzed by GTP cyclohydrolase II which is a bifunctional enzyme also expressing 3,4-dihydroxy-2-butanone 4-phosphate synthase activity. Therefore the enzyme catalyzes the first steps in both branches, i.e. the formation of the pyrimidine and of the carbohydrate from GTP and ribulose-5-phosphate, respectively [PMID 7642114] [PMID 10783978]. The deamination of the reaction product 2,5-diamino-6-ribosylamino-4(3H)-pyrimidinone 5'-phosphate to form 5-amino-6-ribosylamino-2,4(1H,3H)-pyrimidinedione 5'-phosphate is carried out by diaminohydroxyphosphoribosylaminopyrimidine deaminase which activity has been demonstrated in Arabidopsis thaliana [PMID 15208317]. The further metabolization to 5-amino-6-ribitylamino-2,4(1H,3H)-pyrimidinedione occurs by the consecutive action of a reductase and a phosphatase which both have not yet been identified in Arabidopsis. The condensation of that pyrimidine derivative with 3,4-dihydroxy-2-butanone-4-phosphate (from the ribulose 5-phosphate branch) to afford 6,7-dimethyl-8-ribityllumazine is carried out by 6,7-dimethyl-8-ribityllumazine (DMRL) synthase [PMID 10419541], an enzyme with a complex structure of 60 identical 16.5-kDa subunits [PMID 10595538]. The following dismutation of 6,7-dimethyl-8-ribityllumazine to form riboflavin is catalyzed by riboflavin synthase. The dismutation side-product 5-amino-6-ribitylamino-2,4(1H,3H)-pyrimidinedione is than recycled and fed back to the riboflavin biosynthetic route [PMID 15927885]. Beyond the scope of riboflavin biosynthesis the formation of the flavocoenzymes FMN and FAD is catalyzed by two phosphotransferases, i.e. riboflavin kinase and FMN adenylyltransferase, respectively. The former enzyme has been identified and characterized in Arabidopsis actually demonstrating the bifunctional nature of the enzyme as riboflavin synthase/FMN hydrolase [PMID 16183635].
